Organism: Debaryomyces fabryi. Proteins placed by automatic annotation (unreviewed entries).

Sub-pathway: L-glutamate from 2-oxoglutarate and L-glutamine (NAD(+) route)
Step 1 of 1: glutamate synthase (NADH) (EC 1.4.1.14). Genes: AC631_02039 (A0A0V1Q120)
  2 L-glutamate + NAD(+) = L-glutamine + 2-oxoglutarate + NADH + H(+) [RHEA:13753]

Pathway: L-glutamate biosynthesis via GLT pathway (amino-acid biosynthesis) in Debaryomyces fabryi.
